# Glycosphingolipid biosynthesis - globo and isoglobo series - Hippocampus comes (tiger tail seahorse)
KEGG pathway hcq00603
Organism: Hippocampus comes (tiger tail seahorse) (Eukaryotes > Animals > Fishes > other Teleostei)
Projected from a reference pathway through KEGG orthologs, so not all of it need apply to this organism.
Class: Metabolism > Glycan biosynthesis and metabolism

Reactions:
iGb4-Cer => (Gal)2 (GalNAc)2 (Glc)1 (Cer)1. UDP-N-acetyl-D-galactosamine + iGb4-Cer <=> UDP + G02977 (R11322, EC 2.4.1.88). Catalysed by globoside alpha-N-acetylgalactosaminyltransferase: 109522118.
Globotriaosylceramide => Lactosylceramide. H2O + Globotriaosylceramide <=> D-Galactose + Lactosylceramide (R05961, EC 3.2.1.22). Catalysed by alpha-galactosidase: gla (109515848).
Globoside => Globotriaosylceramide. H2O + Globoside <=> N-Acetyl-D-galactosamine + Globotriaosylceramide (R05963, EC 3.2.1.52). Catalysed by hexosaminidase: hexb (109525549).
(Gal)4 (GalNAc)1 (Glc)1 (GlcNAc)1 (Cer)1 => (Gal)4 (GalNAc)1 (Glc)1 (GlcNAc)1 (LFuc)1 (Cer)1. GDP-L-fucose + G00103 <=> GDP + G00104 (R05904, EC 2.4.1.152). Catalysed by 4-galactosyl-N-acetylglucosaminide 3-alpha-L-fucosyltransferase: fut9a (109517458).
Galactosylgloboside => Monosialylgalactosylgloboside. CMP-N-acetylneuraminate + Galactosylgloboside <=> CMP + Monosialylgalactosylgloboside (R05967, EC 2.4.3.2). Catalysed by beta-galactoside alpha-2,3-sialyltransferase (sialyltransferase 4A): 109508289; beta-galactoside alpha-2,3-sialyltransferase (sialyltransferase 4B): st3gal2 (109526828).
Monosialylgalactosylgloboside => V3(NeuAc)2-Gb5Cer. Monosialylgalactosylgloboside + CMP-N-acetylneuraminate <=> V3(NeuAc)2-Gb5Cer + CMP (R13175, EC 2.4.3.8). Catalysed by alpha-N-acetylneuraminate alpha-2,8-sialyltransferase (sialyltransferase 8A): st8sia1 (109523778).
Globoside => Forssman antigen. UDP-N-acetyl-D-galactosamine + Globoside <=> UDP + Forssman antigen (R05965, EC 2.4.1.88). Catalysed by globoside alpha-N-acetylgalactosaminyltransferase: 109522118.
Forssman antigen => Globoside. H2O + Forssman antigen <=> N-Acetyl-D-galactosamine + Globoside (R05966, EC 3.2.1.49). Catalysed by alpha-N-acetylgalactosaminidase: naga (109523497).
